Path2Models BMID000000141715: One carbon pool by folate
Organism: Caldicellulosiruptor owensensis (strain ATCC 700167 / DSM 13100 / OL)
22 reactions and 21 genes.
The model assigns no subsystems; reactions are grouped by the KEGG pathway of their KEGG reaction, so a group may be only a fragment of its pathway. Arrows are two-way because the pipeline did not curate directions.

1. 5,10-methylenetetrahydrofolate,NADPH:dUMP C-methyltransferase (MNXR16754_i), EC 2.1.1.148
   H(+) + (6R)-5,10-methylenetetrahydrofolate + dUMP + NADPH <-> dTMP + NADP(+) + (6S)-5,6,7,8-tetrahydrofolate  (intracellular)
   Genes: Calow_1730 or MetaCyc_GHVV_1773_MONOMER

2. 5,10-Methylenetetrahydrofolate:dUMP C-methyltransferase (MNXR5095_i), EC 2.1.1.45
   (6R)-5,10-methylenetetrahydrofolate + dUMP <-> dTMP + dihydrofolate(2-)  (intracellular)

3. 5,6,7,8-tetrahydrofolate:NADP+ oxidoreductase (MNXR1561_i), EC 1.5.1.3
   H(+) + dihydrofolate(2-) + NADPH <-> NADP(+) + (6S)-5,6,7,8-tetrahydrofolate  (intracellular)
   Genes: MetaCyc_GHVV_987_MONOMER

4. 5,10-methylenetetrahydrofolate:NADP+ oxidoreductase (MNXR3642_i), EC 1.5.1.5
   (6R)-5,10-methylenetetrahydrofolate + NADP(+) <-> (6R)-5,10-methenyltetrahydrofolate + NADPH  (intracellular)
   Genes: Calow_0766 or MetaCyc_GHVV_781_MONOMER

5. R04326 (MNXR15637_i), EC 2.1.2.2
   H2O + N(1)-(5-phospho-D-ribosyl)glycinamide(1-) + (6R)-5,10-methenyltetrahydrofolate <-> 2 H(+) + N(2)-formyl-N(1)-(5-phospho-D-ribosyl)glycinamide(2-) + (6S)-5,6,7,8-tetrahydrofolate  (intracellular)
   Genes: Calow_1225

6. 10-Formyltetrahydrofolate:5'-phosphoribosylglycinamide formyltransferase (MNXR2551_i), EC 2.1.2.2
   H(+) + N(2)-formyl-N(1)-(5-phospho-D-ribosyl)glycinamide(2-) + (6S)-5,6,7,8-tetrahydrofolate <-> 10-formyltetrahydrofolate(2-) + N(1)-(5-phospho-D-ribosyl)glycinamide(1-)  (intracellular)
   Genes: Calow_1225 or Calow_1224 or Calow_1894 or MetaCyc_GHVV_1243_MONOMER

7. 10-Formyltetrahydrofolate:5'-phosphoribosyl-5-amino-4-imidazolecarboxamide formyltransferase (MNXR588_i), EC 2.1.2.3
   10-formyltetrahydrofolate(2-) + 5-amino-1-(5-phospho-D-ribosyl)imidazole-4-carboxamide(2-) <-> 5-formamido-1-(5-phospho-D-ribosyl)imidazole-4-carboxamide(2-) + (6S)-5,6,7,8-tetrahydrofolate  (intracellular)
   Genes: Calow_1224 or Calow_1225 or Calow_1894 or MetaCyc_GHVV_1242_MONOMER

8. 5,10-Methylenetetrahydrofolate:glycine hydroxymethyltransferase (MNXR2619_i), EC 2.1.2.1
   (6R)-5,10-methylenetetrahydrofolate + H2O + glycine <-> L-serine + (6S)-5,6,7,8-tetrahydrofolate  (intracellular)
   Genes: Calow_0877 or MetaCyc_GHVV_895_MONOMER

9. 5-Methyltetrahydrofolate:L-homocysteine S-methyltransferase (MNXR3495_i), EC 2.1.1.13, 2.1.1.14
   L-methionine zwitterion + (6S)-5,6,7,8-tetrahydrofolate <-> homocysteine zwitterion + 5-methyltetrahydrofolate(2-)  (intracellular)
   Genes: Calow_0216 or Calow_0596 or Calow_0217 or Calow_2143

10. Trimethylsulfonium:tetrahydrofolate N-methyltransferase (MNXR15078_i), EC 2.1.1.19
   H(+) + 5-methyltetrahydrofolate(2-) + dimethyl sulfide <-> trimethylsulfonium + (6S)-5,6,7,8-tetrahydrofolate  (intracellular)

11. 10-Formyltetrahydrofolate:L-methionyl-tRNA N-formyltransferase (MNXR55425_i), EC 2.1.2.9
   (6S)-5,6,7,8-tetrahydrofolate + N-formylmethionyl-tRNA(fMet) <-> 10-formyltetrahydrofolate(2-) + Met-tRNA(Met)  (intracellular)
   Genes: Calow_0856

12. 5,10-Methenyltetrahydrofolate 5-hydrolase (decyclizing) (MNXR3641_i), EC 3.5.4.9, 6.3.4.3
   H2O + (6R)-5,10-methenyltetrahydrofolate <-> H(+) + 10-formyltetrahydrofolate(2-)  (intracellular)
   Genes: Calow_0766 or MetaCyc_GHVV_781_MONOMER

13. Formate:tetrahydrofolate ligase (ADP-forming) (MNXR2319_i), EC 3.5.4.9, 6.3.4.3
   ATP + formate + (6S)-5,6,7,8-tetrahydrofolate <-> 10-formyltetrahydrofolate(2-) + ADP + phosphate  (intracellular)
   Genes: Calow_1894 or Calow_1224 or Calow_1225 or MetaCyc_GHVV_1940_MONOMER

14. 10-Formyltetrahydrofolate amidohydrolase (MNXR2317_i), EC 3.5.1.10
   H2O + 10-formyltetrahydrofolate(2-) <-> H(+) + formate + (6S)-5,6,7,8-tetrahydrofolate  (intracellular)
   Genes: MetaCyc_GHVV_1243_MONOMER

15. 5,10-Methylenetetrahydrofolate:D-alanine 2-hydroxymethyltransferase (MNXR14750_i), EC 2.1.2.7
   D-alanine zwitterion + (6R)-5,10-methylenetetrahydrofolate + H2O <-> 2-methylserine zwitterion + (6S)-5,6,7,8-tetrahydrofolate  (intracellular)
   Genes: Calow_0877

16. S-aminomethyldihydrolipoylprotein:(6S)-tetrahydrofolate aminomethyltransferase (ammonia-forming) (MNXR55550_i), EC 2.1.2.10
   NH4(+) + dihydrolipoylprotein + (6R)-5,10-methylenetetrahydrofolate <-> (6S)-5,6,7,8-tetrahydrofolate + S(8)-aminomethyldihydrolipoylprotein  (intracellular)
   Genes: Calow_0877

17. 5-Formiminotetrahydrofolate:glycine N-formiminotransferase (MNXR6198_i), EC 2.1.2.4
   glycine + 5-formimidoyltetrahydrofolate(2-) <-> N-formimidoylglycine zwitterion + (6S)-5,6,7,8-tetrahydrofolate  (intracellular)
   Genes: MetaCyc_GHVV_982_MONOMER

18. 5-methyltetrahydrofolate:NAD+ oxidoreductase (MNXR3644_i), EC 1.5.1.20
   H(+) + NADH(2-) + (6R)-5,10-methylenetetrahydrofolate <-> 5-methyltetrahydrofolate(2-) + NAD(+)  (intracellular)
   Genes: MetaCyc_GHVV_218_MONOMER

19. 5-methyltetrahydrofolate:ferredoxin oxidoreductase (MNXR8683_i), EC 1.5.7.1
   2 H(+) + 2 reduced ferredoxin + (6R)-5,10-methylenetetrahydrofolate <-> 2 oxidized ferredoxin + 5-methyltetrahydrofolate(2-)  (intracellular)

20. 5,10-methylenetetrahydrofolate:NAD+ oxidoreductase (MNXR3643_i), EC 1.5.1.15, 1.5.1.5
   (6R)-5,10-methylenetetrahydrofolate + NAD(+) <-> NADH(2-) + (6R)-5,10-methenyltetrahydrofolate  (intracellular)
   Genes: Calow_0766 or MetaCyc_GHVV_781_MONOMER

21. 5-Formyltetrahydrofolate cyclo-ligase (ADP-forming) (MNXR55443_i), EC 6.3.3.2
   H(+) + ATP + 5-Formyltetrahydrofolate <-> H(+) + (6R)-5,10-methenyltetrahydrofolate + ADP + phosphate  (intracellular)
   Genes: Calow_1051

22. 5-Formiminotetrahydrofolate ammonia-lyase (cyclizing) (MNXR2315_i), EC 4.3.1.4
   2 H(+) + 5-formimidoyltetrahydrofolate(2-) <-> NH4(+) + (6R)-5,10-methenyltetrahydrofolate  (intracellular)